Organism: Avicennia marina
Source: MapMan bin assignment (PLAZA 5.0)

Genes assigned to this bin (1):
- MSTRG.6369

MapMan bin: Protein biosynthesis > organelle machinery > mitochondrial ribosome > large ribosomal subunit proteome > component mtRPL18
Identifier: 17.7.1.1.17
Parent bin: Protein biosynthesis > organelle machinery > mitochondrial ribosome > large ribosomal subunit proteome
